Glyoxylate cycle in Marinigracilibium pacificum

Class: Carbohydrate metabolism. Proteins placed by automatic annotation (unreviewed entries).

Sub-pathway: (S)-malate from isocitrate
Step 2 of 2: malate synthase (EC 2.3.3.9). Genes: aceB (HH304_12245, A0A848J7U8)
  glyoxylate + acetyl-CoA + H2O = (S)-malate + CoA + H(+) [RHEA:18181]
